# Pentose and glucuronate interconversions - Fundicoccus culcitae
KEGG pathway fct00040
Organism: Fundicoccus culcitae (Prokaryotes > Bacteria > Bacilli > Fundicoccus)
Genes are placed on KEGG's reference pathway by orthology. The organism may not use every step.
Class: Metabolism > Carbohydrate metabolism

Reactions
* UDP-glucose <=> UDP-glucuronate. UDP-glucose + H2O + 2 NAD+ <=> UDP-glucuronate + 2 NADH + 2 H+ (R00286, EC 1.1.1.22). Catalysed by UDPglucose 6-dehydrogenase: NRE15_05820.
* beta-D-Glucuronoside => D-Glucuronate. H2O + beta-D-Glucuronoside <=> D-Glucuronate + Alcohol (R01478, EC 3.2.1.31). Catalysed by beta-glucuronidase: uidA (NRE15_12225).
* D-Xylulose <=> D-Xylulose 5-phosphate. ATP + D-Xylulose <=> ADP + D-Xylulose 5-phosphate (R01639, EC 2.7.1.17). Catalysed by xylulokinase: xylB (NRE15_06895).
* D-Glucose 1-phosphate => UDP-glucose. UTP + D-Glucose 1-phosphate <=> Diphosphate + UDP-glucose (R00289, EC 2.7.7.9). Catalysed by UTP--glucose-1-phosphate uridylyltransferase: NRE15_07350, galU (NRE15_13290).
* D-Glucuronate <=> D-Fructuronate (R01482, EC 5.3.1.12). Catalysed by glucuronate isomerase: uxaC (NRE15_13095).
* D-Mannonate <=> 2-Dehydro-3-deoxy-D-gluconate. D-Mannonate <=> 2-Dehydro-3-deoxy-D-gluconate + H2O (R05606, EC 4.2.1.8). Catalysed by mannonate dehydratase: uxuA (NRE15_13100).
* D-Galacturonate <=> D-Tagaturonate (R01983, EC 5.3.1.12). Catalysed by glucuronate isomerase: uxaC.
* D-Xylose <=> D-Xylulose (R01432, EC 5.3.1.5). Catalysed by xylose isomerase: xylA (NRE15_06900).
* D-Ribulose 5-phosphate <=> D-Xylulose 5-phosphate (R01529, EC 5.1.3.1). Catalysed by ribulose-phosphate 3-epimerase: rpe (NRE15_14575).
* L-Arabinose <=> L-Ribulose (R01761, EC 5.3.1.4). Catalysed by L-arabinose isomerase: araA (NRE15_07055).
* L-Ribulose 5-phosphate <=> D-Xylulose 5-phosphate (R05850, EC 5.1.3.4). Catalysed by L-ribulose-5-phosphate 4-epimerase: NRE15_07060.
